Lelliottia_amnigena_S10_bc10_testmultiplegenomes (TheMEMOLab/SalmonMicrobialGenomeAtlas_SMGA), a genome-scale metabolic model of Lelliottia amnigena: subsystems with one or two reactions

1. 4-Nitrophenyl phosphate phosphohydrolase
   4-nitrophenyl phosphate(2-) + Water -> proton + hydrogenphosphate + 4-Hydroxynitrobenzene, p-Nitrophenol  (cytosol)
   Genes: Lelliottia_amnigena_S10_bc10__testmultiplegenomes.RAST.CDS.3819
2. Acylamide aminohydrolase
   Benzamide + Water -> benzoate + Ammonium  (cytosol)
   Genes: Lelliottia_amnigena_S10_bc10__testmultiplegenomes.RAST.CDS.4176 or Lelliottia_amnigena_S10_bc10__testmultiplegenomes.RAST.CDS.4177 or Lelliottia_amnigena_S10_bc10__testmultiplegenomes.RAST.CDS.3767
Subsystem: Aminobenzoate degradation

1. Aminobutyraldehyde Dehydrogenase, EC 1.2.1.-, 1.2.1.19, 1.2.1.3
   4-Aminobutanal + Water + Nicotinamide adenine dinucleotide -> 4-Aminobutanoate + 2 proton + Nicotinamide adenine dinucleotide - reduced  (cytosol)
   Genes: Lelliottia_amnigena_S10_bc10__testmultiplegenomes.RAST.CDS.186 or Lelliottia_amnigena_S10_bc10__testmultiplegenomes.RAST.CDS.185
2. Aspartate 1-Decarboxylase, EC 4.1.1.11, 4.1.1.15
   L-aspartate + proton -> beta-alanine + Carbon dioxide  (cytosol)
   Genes: Lelliottia_amnigena_S10_bc10__testmultiplegenomes.RAST.CDS.3671
Subsystem: Beta-alanine metabolism

1. isochorismatase, EC 3.3.2.1
   Water + Isochorismate -> 2,3-Dihydro-2,3-dihydroxybenzoate + Pyruvate  (cytosol)
   Genes: Lelliottia_amnigena_S10_bc10__testmultiplegenomes.RAST.CDS.4118 or Lelliottia_amnigena_S10_bc10__testmultiplegenomes.RAST.CDS.4118 or Lelliottia_amnigena_S10_bc10__testmultiplegenomes.RAST.CDS.4877
2. 2,3-dihydro-2,3-dihydroxybenzoate dehydrogenase, EC 1.3.1.28
   2,3-Dihydro-2,3-dihydroxybenzoate + Nicotinamide adenine dinucleotide <-> 2,3-Dihydroxybenzoate + proton + Nicotinamide adenine dinucleotide - reduced  (cytosol)
   Genes: Lelliottia_amnigena_S10_bc10__testmultiplegenomes.RAST.CDS.4119
Subsystem: Biosynthesis of siderophore group nonribosomal peptides

1. Carboxylic Acid Dissociation
   Carbon dioxide + Water <-> proton + Bicarbonate  (cytosol)
   Genes: (Lelliottia_amnigena_S10_bc10__testmultiplegenomes.RAST.CDS.3666 or Lelliottia_amnigena_S10_bc10__testmultiplegenomes.RAST.CDS.4965) or Lelliottia_amnigena_S10_bc10__testmultiplegenomes.RAST.CDS.2273
Subsystem: Miscellaneous

1. Isopentenyl-Diphosphate D-Isomerase, EC 5.3.3.2
   Isopentenyl diphosphate <-> Dimethylallyl diphosphate  (cytosol)
   Genes: Lelliottia_amnigena_S10_bc10__testmultiplegenomes.RAST.CDS.1828 or Lelliottia_amnigena_S10_bc10__testmultiplegenomes.RAST.CDS.1829
Subsystem: Squalene and cholesterol synthesis

1. Protein-N(pai)-phosphohistidine:sugar N(pai)-phosphotransferase
   proton + Protein N-pros-phosphohistidine + L-Sorbose <-> Protein histidine + L-Sorbose 1-phosphate  (cytosol)
   Genes: Lelliottia_amnigena_S10_bc10__testmultiplegenomes.RAST.CDS.516
2. Protein-N(pai)-phosphohistidine:sugar N(pai)-phosphotransferase
   galactitol + Protein N-pros-phosphohistidine -> Galactitol 1-phosphate + Protein histidine  (cytosol)
   Genes: Lelliottia_amnigena_S10_bc10__testmultiplegenomes.RAST.CDS.1178 or (Lelliottia_amnigena_S10_bc10__testmultiplegenomes.RAST.CDS.1179 or Lelliottia_amnigena_S10_bc10__testmultiplegenomes.RAST.CDS.3100)
Subsystem: Histone phosphorylation

1. Inorganic Diphosphatase, EC 3.6.1.1
   Water + Diphosphate -> proton + 2 hydrogenphosphate  (cytosol)
   Genes: Lelliottia_amnigena_S10_bc10__testmultiplegenomes.RAST.CDS.72 or Lelliottia_amnigena_S10_bc10__testmultiplegenomes.RAST.CDS.3349
2. Inorganic Triphosphatase, EC 3.6.1.25
   Water + triphosphate(5-) -> proton + hydrogenphosphate + Diphosphate  (cytosol)
   Genes: Lelliottia_amnigena_S10_bc10__testmultiplegenomes.RAST.CDS.2037
Subsystem: Oxidative phosphorylation

1. RE1944, EC 2.7.7.63, 6.3.1.20
   ATP + Lipoate <-> lipoyl-AMP(1-) + Diphosphate  (cytosol)
   Genes: Lelliottia_amnigena_S10_bc10__testmultiplegenomes.RAST.CDS.3513 or Lelliottia_amnigena_S10_bc10__testmultiplegenomes.RAST.CDS.3512
Subsystem: Lipoate metabolism

1. Selenomethionine Adenosyltransferase, EC 2.5.1.6
   ATP + Water + selenomethionine -> hydrogenphosphate + Diphosphate + Se-Adenosylselenomethionine  (cytosol)
   Genes: Lelliottia_amnigena_S10_bc10__testmultiplegenomes.RAST.CDS.1873
2. Selenophosphate Synthase, EC 2.7.9.3
   ATP + Water + Selenide -> AMP + hydrogenphosphate + Selenophosphate  (cytosol)
   Genes: Lelliottia_amnigena_S10_bc10__testmultiplegenomes.RAST.CDS.4814
Subsystem: Selenoamino acid metabolism